formaldehyde oxidation I in Pelvetia canaliculata
Subsystem of phaeogem Pelvetia canaliculata, a genome-scale metabolic model of Pelvetia canaliculata. It holds 4 reactions and 16 genes.

reaction | equation | compartment | EC | gene rule | PMID
GLU6PDEHYDROG-RXN: D-Glucose-6-phosphate:NADP+ 1-oxoreductase | D-glucopyranose 6-phosphate + NADP+ -> 6-phospho D-glucono-1,5-lactone + NADPH + H+ | cytosol | - | (P_canaliculata_contig1774_8984_1) or (P_canaliculata_contig18877_9506_1) or (P_canaliculata_contig41236_16021_1) or (P_canaliculata_contig5083_17836_1) or (P_canaliculata_contig5_17668_1 and P_canaliculata_contig26_12260_1) or (P_canaliculata_contig5083_17835_1) or (P_canaliculata_contig5083_17835_1 and P_canaliculata_contig5083_17836_1) or (P_canaliculata_contig13567_4575_1) | -
6PGLUCONOLACT-RXN: 6-Phospho-D-glucono-1,5-lactone lactonohydrolase | 6-phospho D-glucono-1,5-lactone + H2O -> H+ + D-gluconate 6-phosphate | cytosol | - | (P_canaliculata_contig23901_11520_1) or (P_canaliculata_contig112342_1594_1) or (P_canaliculata_contig1774_8984_1) or (P_canaliculata_contig13567_4575_1) or (P_canaliculata_contig219_10776_1) | -
RXN-3341: rxn11040 | D-gluconate 6-phosphate + NAD+ -> D-ribulose 5-phosphate + CO2 + NADH | cytosol | - | (P_canaliculata_contig151_6423_1 and P_canaliculata_contig16197_7646_1) or (P_canaliculata_contig16197_7646_1) or (P_canaliculata_contig5115_17886_1) | -
PGLUCISOM-RXN: beta-D-Glucose 6-phosphate ketol-isomerase | α-D-glucose 6-phosphate <-> β-D-fructofuranose 6-phosphate | cytosol | - | (P_canaliculata_contig14550_5783_1) or (P_canaliculata_contig212_10534_1) or (P_canaliculata_contig112342_1594_1) | -

Genes: P_canaliculata_contig23901_11520_1, P_canaliculata_contig112342_1594_1, P_canaliculata_contig1774_8984_1, P_canaliculata_contig13567_4575_1, P_canaliculata_contig219_10776_1, P_canaliculata_contig18877_9506_1, P_canaliculata_contig41236_16021_1, P_canaliculata_contig5083_17836_1, P_canaliculata_contig5_17668_1, P_canaliculata_contig26_12260_1, P_canaliculata_contig5083_17835_1, P_canaliculata_contig14550_5783_1, P_canaliculata_contig212_10534_1, P_canaliculata_contig151_6423_1, P_canaliculata_contig16197_7646_1, P_canaliculata_contig5115_17886_1